MapMan bin: Coenzyme metabolism > molybdenum cofactor biosynthesis > modification
Species: Oryza sativa Japonica Group
Database: MapMan bin assignment (MapMan store resource 541)
Identifier: 7.1.4
Parent bin: Coenzyme metabolism > molybdenum cofactor biosynthesis
Child terms with annotated genes: Coenzyme metabolism > molybdenum cofactor biosynthesis > modification > molybdopterin sulfurase (ABA3) (1)

Coenzyme metabolism > molybdenum cofactor biosynthesis > modification > molybdopterin sulfurase (ABA3) (1):
LOC4341801
